Organism: Setaria italica
Source: SetariaCyc table of 20230103 (computationally predicted pathway/genome database)

Reactions in order:
1. GMP + H2O => guanosine + phosphate (EC 3.1.3.5)
   enzyme: 5'-nucleotidase, encoded by Seita.2G210600, Seita.2G077700, Seita.6G047900, Seita.9G154600, Seita.9G072800, Seita.5G061600, Seita.5G290800
2. guanosine + H2O => D-ribofuranose + guanine (EC 3.2.2.1)
   enzyme: purine nucleosidase, encoded by Seita.2G133200
3. H+ + H2O + guanine => xanthine + ammonium (EC 3.5.4.3)
   enzyme: guanine deaminase, encoded by Seita.9G022400, Seita.2G095900, Seita.2G095700
4. xanthine + NAD+ + H2O <=> urate + NADH + H+ (EC 1.17.1.4)
   enzyme: xanthine:NAD+ oxidoreductase, encoded by Seita.9G353200, Seita.8G116000
5. H+ + H2O + guanosine => ammonium + xanthosine (EC 3.5.4.15)
   no enzyme is linked to this step in the database
   follows step 1
6. xanthosine + H2O => D-ribofuranose + xanthine (EC 3.2.2.1)
   no enzyme is linked to this step in the database

Genes (13): Seita.2G210600, Seita.2G077700, Seita.6G047900, Seita.9G154600, Seita.9G072800, Seita.5G061600, Seita.5G290800, Seita.2G133200, Seita.9G022400, Seita.2G095900, Seita.2G095700, Seita.9G353200, Seita.8G116000

The pathway described above is: superpathway of guanosine nucleotides degradation (plants)

Identifier: PWY-6595
Pathway class: Guanosine Nucleotide Degradation
Part of: purine nucleotides degradation I (plants)
Sub-pathways: guanosine nucleotides degradation II; guanosine nucleotides degradation I
Linked pathways: urate -> urate conversion to allantoin I
Evidence in the reference record: curator inference

Summary (from the reference record of this pathway):
In most plants, purine nucleotides are completely degraded to CO2 and ammonia via the ureides (S)-(+)-allantoin and allantoate. This degradation proceeds via the intermediates xanthine and urate. The initial step of GMP degradation is the conversion of GMP to guanosine, which can be degraded to xanthine in two ways (via guanine or xanthosine) depending on the order in which a deaminase and a nucleosidase act. Studies in tea leaves and cultured Catharanthus roseus cells showed that guanosine deaminase activity was much higher than that of guanine deaminase. It indicates the degradation pathway of GMP via xanthosine is likely to be the major route in this plant. However, the guanosine deaminase enzymatic activity has not been reported from other sources. Regardless of the exact steps leading to its formation, xanthine is converted to urate by xanthine dehydrogenase [PMID 14726515], and the latter is converted to (S)-(+)-allantoin as described in urate conversion to allantoin I. The plant pathway is very similar to that found in mammals. However, mammals do not have the enzyme guanosine deaminase (EC 3.5.4.15) [PMID 14725335] (see purine nucleotides degradation II (aerobic)).
